Organism: Myripristis murdjan. Proteins placed by automatic annotation (unreviewed entries).

Sub-pathway: AMP from IMP
Step 1 of 2: adenylosuccinate synthase (EC 6.3.4.4). Genes: ADSS1 (A0A667YIR7), adss1 (A0A667YIY2), adss2 (A0A667YJR0), adssl (A0A668AJ82)
  IMP + L-aspartate + GTP = N(6)-(1,2-dicarboxyethyl)-AMP + GDP + phosphate + 2 H(+) [RHEA:15753]
Step 2 of 2: adenylosuccinate lyase (EC 4.3.2.2). Genes: adsl (A0A667Y8C7)
  N(6)-(1,2-dicarboxyethyl)-AMP = fumarate + AMP [RHEA:16853]
  (2S)-2-[5-amino-1-(5-phospho-beta-D-ribosyl)imidazole-4-carboxamido]succinate = 5-amino-1-(5-phospho-beta-D-ribosyl)imidazole-4-carboxamide + fumarate [RHEA:23920]
Step 2 of 2: adenylosuccinate lyase (EC 4.3.2.2). Genes: adsl (A0A667XYQ1)
  (2S)-2-[5-amino-1-(5-phospho-beta-D-ribosyl)imidazole-4-carboxamido]succinate = 5-amino-1-(5-phospho-beta-D-ribosyl)imidazole-4-carboxamide + fumarate [RHEA:23920]
  N(6)-(1,2-dicarboxyethyl)-AMP = fumarate + AMP [RHEA:16853]

Pathway: AMP biosynthesis via de novo pathway (purine metabolism) in Myripristis murdjan.
